EMBL GEMs Chlamydia gallinacea 08 1274 3: Citric Acid Cycle
Organism: Chlamydia gallinacea 08 1274 3
5 reactions and 6 genes.
The model file names no subsystems; reactions are grouped by the subsystem or pathway that their identifiers have in BiGG, VMH, KEGG or MetaCyc, so a group may be only a fragment of its pathway.

1. Oxoglutarate dehydrogenase (dihydrolipoamide S-succinyltransferase), EC 2.3.1.61
   CoA + S Succinyldihydrolipoamide -> Succinyl-CoA + Dihydrolipoamide  (cytosol)
   Genes: WP_021828264.1

2. Succinyl-CoA synthetase (ADP-forming), EC 6.2.1.5
   ATP + CoA + Succinate <-> ADP + Phosphate + Succinyl-CoA  (cytosol)
   Genes: WP_021828564.1 and WP_021828565.1

3. Fumarase, EC 4.2.1.2
   Fumarate + H2O <-> L-Malate  (cytosol)
   Genes: WP_021828530.1

4. Malate dehydrogenase, EC 1.1.1.37
   L-Malate + NAD+ <-> H+ + NADH + Oxaloacetate  (cytosol)
   Genes: WP_021828517.1

5. 2 oxoglutarate decarboxylase, EC 4.1.1.71
   2-Oxoglutarate + H+ -> CO2 + Succinic semialdehyde  (cytosol)
   Genes: WP_021828263.1